Pathway: Polyketide sugar unit biosynthesis - Roseivivax sp. THAF197b
KEGG pathway rot00523
Organism: Roseivivax sp. THAF197b (Prokaryotes > Bacteria > Alphaproteobacteria > Roseivivax)
The steps and any description are KEGG's general ones. This genome's genes are matched to them by orthology.
Class: Metabolism > Metabolism of terpenoids and polyketides

dTDP-L-Rha biosynthesis, Glc-1P => dTDP-L-Rha (module M00793, complete in this genome)
Step 1: D-Glucose 1-phosphate => dTDP-glucose. dTTP + D-Glucose 1-phosphate <=> Diphosphate + dTDP-glucose (R02328, EC 2.7.7.24). Catalysed by glucose-1-phosphate thymidylyltransferase: rmlA1 (FIV09_18635).
Step 2: dTDP-glucose => dTDP-4-oxo-6-deoxy-D-glucose. dTDP-glucose <=> dTDP-4-oxo-6-deoxy-D-glucose + H2O (R06513, EC 4.2.1.46). Catalysed by dTDP-glucose 4,6-dehydratase: rffG (FIV09_18645).
Step 3: dTDP-4-oxo-6-deoxy-D-glucose <=> dTDP-4-dehydro-beta-L-rhamnose (R06514, EC 5.1.3.13). Catalysed by dTDP-4-dehydrorhamnose 3,5-epimerase: rfbC (FIV09_13005).
Step 4: dTDP-4-dehydro-beta-L-rhamnose => dTDP-L-rhamnose. dTDP-L-rhamnose + NADP+ <=> dTDP-4-dehydro-beta-L-rhamnose + NADPH + H+ (R02777, EC 1.1.1.133). Catalysed by dTDP-4-dehydrorhamnose reductase: rfbD (FIV09_18640).

Compounds on the reference map, across all species
D-Glucose 1-phosphate; dTDP-4-dehydro-beta-L-rhamnose; dTDP-glucose; dTDP-6-deoxy-beta-L-talose; dTDP-L-rhamnose; dTDP-4-amino-4,6-dideoxy-D-glucose; dTDP-D-glucuronate; dTDP-3,4-dioxo-2,6-dideoxy-D-glucose; dTDP-D-fucose; dTDP-4-dimethylamino-4,6-dideoxy-5-C-methyl-D-allose; dTDP-4-oxo-5-C-methyl-L-rhamnose; dTDP-4-amino-4,6-dideoxy-5-C-methyl-D-allose; dTDP-4-oxo-6-deoxy-D-glucose; dTDP-3-oxo-6-deoxy-D-glucose; dTDP-3-oxo-4,6-dideoxy-D-glucose; dTDP-3-amino-3,4,6-trideoxy-D-glucose; dTDP-D-desosamine; dTDP-6-deoxy-D-allose; dTDP-3-methyl-4-oxo-2,6-dideoxy-L-allose; dTDP-L-mycarose; Maltol; dTDP-L-megosamine; dTDP-L-olivose; dTDP-L-oleandrose; dTDP-4-oxo-2,6-dideoxy-D-glucose; dTDP-3-amino-3,6-dideoxy-D-glucose; dTDP-4-oxo-6-deoxy-D-allose; dTDP-4-oxo-2,6-dideoxy-L-mannose; dTDP-4-oxo-2,6-dideoxy-D-allose; dTDP-D-mycaminose; dTDP-3-amino-2,3,6-trideoxy-4-keto-D-glucose; dTDP-5-dimethyl-L-lyxose; dTDP-3-oxo-2,6-dideoxy-D-glucose; dTDP-2,6-dideoxy-D-kanosamine; dTDP-D-angolosamine; dTDP-4-oxo-2,3,6-trideoxy-D-glucose; dTDP-4-amino-2,3,4,6-tetradeoxy-D-glucose; dTDP-D-forosamine; dTDP-3-methyl-4-oxo-2,6-dideoxy-D-glucose; dTDP-3-amino-3,6-dideoxy-alpha-D-galactopyranose; dTDP-3-dimethylamino-3,6-dideoxy-alpha-D-galactopyranose; dTDP-3-dehydro-6-deoxy-alpha-D-galactopyranose; dTDP-3-acetamido-3,6-dideoxy-alpha-D-galactopyranose; dTDP-alpha-D-fucofuranose; dTDP-3-O-methyl-4-oxo-2,6-dideoxy-L-mannose; dTDP-3-N,N-dimethylamino-2,3,6-trideoxy-4-keto-D-glucose; dTDP-3-N,N-dimethylamino-4-oxo-2,3,6-trideoxy-L-allose; dTDP-4-hydroxyamino-4,6-dideoxy-alpha-D-glucose; dTDP-4-deoxy-4-thio-alpha-D-digitoxose; dTDP-3-O-methyl-beta-L-rhamnose; dTDP-4-oxo-alpha-D-xylose; dTDP-4-oxo-2-deoxy-alpha-D-pentos-2-ene; dTDP-4-oxo-2-deoxy-beta-L-xylose; dTDP-4-amino-2,4-dideoxy-beta-L-xylose; dTDP-4-methylamino-2,4-dideoxy-beta-L-xylose; dTDP-4-ethylamino-3-O-methyl-2,4-dideoxy-L-threo-pentopyranose; dTDP-3-methyl-4-oxo-alpha-D-ribopyranose; dTDP-madurosamine

Modules complete in this genome
- dTDP-L-Rha biosynthesis, Glc-1P => dTDP-L-Rha (M00793)

Related pathways
- Novobiocin biosynthesis; Amino sugar and nucleotide sugar metabolism; Streptomycin biosynthesis
